Arginine biosynthesis - Metallosphaera sedula DSM 5348
KEGG pathway mse00220
Organism: Metallosphaera sedula DSM 5348 (Prokaryotes > Archaea > Thermoproteota > Metallosphaera)
The steps and any description are KEGG's general ones. This genome's genes are matched to them by orthology.
Class: Metabolism > Amino acid metabolism

[Ornithine biosynthesis, mediated by LysW, glutamate => ornithine (module M00763, complete in this genome)]
1) L-Glutamate => LysW-L-glutamate. L-Glutamate + alpha-Aminoadipate carrier protein LysW + ATP <=> LysW-L-glutamate + ADP + Orthophosphate (R10929, EC 6.3.2.60). Catalysed by glutamate---[amino group carrier protein] ligase: Msed_1991.
2) LysW-L-glutamate => LysW-L-glutamyl 5-phosphate. LysW-L-glutamate + ATP <=> LysW-L-glutamyl 5-phosphate + ADP (R10930, EC 2.7.2.19). Catalysed by [amino group carrier protein]-L-2-aminoadipate/L-glutamate 6-kinase: Msed_0165.
3) LysW-L-glutamyl 5-phosphate => LysW-L-glutamate 5-semialdehyde. LysW-L-glutamyl 5-phosphate + NADPH + H+ <=> LysW-L-glutamate 5-semialdehyde + NADP+ + Orthophosphate (R10931, EC 1.2.1.106). Catalysed by [amino group carrier protein]-6-phospho-L-2-aminoadipate/5-phospho-L-glutamate reductase: Msed_0164.
4) LysW-L-glutamate 5-semialdehyde => LysW-L-ornithine. LysW-L-glutamate 5-semialdehyde + L-Glutamate <=> LysW-L-ornithine + 2-Oxoglutarate (R10932, EC 2.6.1.-). Catalysed by [amino-group carrier protein]-gamma-(L-lysyl/L-ornithyl)-L-glutamate aminotransferase: Msed_0169.
5) LysW-L-ornithine => L-Ornithine. LysW-L-ornithine + H2O <=> L-Ornithine + alpha-Aminoadipate carrier protein LysW (R10933, EC 3.5.1.132). Catalysed by [amino group carrier protein]-lysine/ornithine hydrolase: Msed_0170.

[Arginine biosynthesis, ornithine => arginine (module M00844, complete in this genome)]
1) Carbamoyl phosphate + L-Ornithine => L-Citrulline. Carbamoyl phosphate + L-Ornithine <=> Orthophosphate + L-Citrulline (R01398, EC 2.1.3.3). Catalysed by ornithine carbamoyltransferase: Msed_1703.
2) L-Citrulline + L-Aspartate => N-(L-Arginino)succinate. ATP + L-Citrulline + L-Aspartate <=> AMP + Diphosphate + N-(L-Arginino)succinate (R01954, EC 6.3.4.5). Catalysed by argininosuccinate synthase: Msed_1987.
3) N-(L-Arginino)succinate => L-Arginine + Fumarate. N-(L-Arginino)succinate <=> Fumarate + L-Arginine (R01086, EC 4.3.2.1). Catalysed by argininosuccinate lyase: Msed_1988.

[Ornithine-ammonia cycle (module M00978, partly present)]
1) Ammonia => L-Glutamine. ATP + L-Glutamate + Ammonia <=> ADP + Orthophosphate + L-Glutamine (R00253, EC 6.3.1.2). Catalysed by glutamine synthetase: Msed_0602, Msed_1612.
2) L-Glutamine => Carbamoyl phosphate. 2 ATP + L-Glutamine + HCO3- + H2O <=> 2 ADP + Orthophosphate + L-Glutamate + Carbamoyl phosphate (R00575, EC 6.3.5.5). Catalysed by carbamoyl-phosphate synthase large subunit: Msed_1990; carbamoyl-phosphate synthase small subunit: Msed_1989.
3) Carbamoyl phosphate => L-Citrulline. Reaction R01398 (Msed_1703), as in step 1 of module M00844.
4) L-Citrulline => N-(L-Arginino)succinate. Reaction R01954 (Msed_1987), as in step 2 of module M00844.
5) N-(L-Arginino)succinate => L-Arginine. Reaction R01086 (Msed_1988), as in step 3 of module M00844.
6) L-Arginine => CO2 + Ammonia. Reaction R13308. No gene is listed for this step.

[Further reactions]
L-Glutamate => N-Acetyl-L-glutamate. Acetyl-CoA + L-Glutamate <=> CoA + N-Acetyl-L-glutamate (R00259, EC 2.3.1.1). Catalysed by N-acetylglutamate synthase: Msed_1411.
L-Glutamate <=> Ammonia. L-Glutamate + NAD+ + H2O <=> 2-Oxoglutarate + Ammonia + NADH + H+ (R00243, EC 1.4.1.3). Catalysed by glutamate dehydrogenase (NAD(P)+): Msed_2074.
L-Glutamate <=> Ammonia. L-Glutamate + NADP+ + H2O <=> 2-Oxoglutarate + Ammonia + NADPH + H+ (R00248, EC 1.4.1.3). Catalysed by glutamate dehydrogenase (NAD(P)+): Msed_2074.
L-Arginine <=> L-Citrulline. L-Arginine + H2O <=> L-Citrulline + Ammonia (R00552, EC 3.5.3.6). Catalysed by arginine deiminase: Msed_0874.
L-Glutamine => Ammonia. L-Glutamine + H2O <=> L-Glutamate + Ammonia (R00256, EC 3.5.1.2, 6.3.5.5). Catalysed by carbamoyl-phosphate synthase large subunit: Msed_1990; carbamoyl-phosphate synthase small subunit: Msed_1989; phosphoribosylformylglycinamidine synthase subunit PurQ / glutaminase: Msed_1979.
Urea => Ammonia + HCO3-. Urea + 2 H2O <=> HCO3- + 2 Ammonia (R13420, EC 3.5.1.5). Catalysed by urease subunit alpha: Msed_0887; urease subunit gamma/beta: Msed_0888.
2-Oxoglutarate => L-Glutamate. L-Aspartate + 2-Oxoglutarate <=> Oxaloacetate + L-Glutamate (R00355, EC 2.6.1.1). Catalysed by aspartate aminotransferase: Msed_1684.

[Other genes on the map]
Msed_0167: hypothetical protein [K05826]

[Modules complete in this genome]
Ornithine biosynthesis, mediated by LysW, glutamate => ornithine (M00763)
Arginine biosynthesis, ornithine => arginine (M00844)
